Phenylalanine, tyrosine and tryptophan biosynthesis - Candidatus Fluviicola riflensis
KEGG pathway flu00400
Organism: Candidatus Fluviicola riflensis (Prokaryotes > Bacteria > Bacteroidota > Fluviicola)
Genes are placed on KEGG's reference pathway by orthology. The organism may not use every step.
Class: Metabolism > Amino acid metabolism

[Tryptophan biosynthesis, chorismate => tryptophan (module M00023, complete in this genome)]
(1) Chorismate => Anthranilate. Chorismate + Ammonia <=> Anthranilate + Pyruvate + H2O (R00985, EC 4.1.3.27). Catalysed by anthranilate synthase component I: CHH17_02985; anthranilate synthase component II: CHH17_02980, CHH17_06125. Alternatively: Chorismate + L-Glutamine <=> Anthranilate + Pyruvate + L-Glutamate (R00986, EC 4.1.3.27). Catalysed by anthranilate synthase component I: CHH17_02985; anthranilate synthase component II: CHH17_02980, CHH17_06125.
(2) Anthranilate <=> N-(5-Phospho-D-ribosyl)anthranilate. N-(5-Phospho-D-ribosyl)anthranilate + Diphosphate <=> Anthranilate + 5-Phospho-alpha-D-ribose 1-diphosphate (R01073, EC 2.4.2.18). Catalysed by anthranilate phosphoribosyltransferase: trpD (CHH17_02975).
(3) N-(5-Phospho-D-ribosyl)anthranilate <=> 1-(2-Carboxyphenylamino)-1-deoxy-D-ribulose 5-phosphate (R03509, EC 5.3.1.24). Catalysed by phosphoribosylanthranilate isomerase: CHH17_02965.
(4) 1-(2-Carboxyphenylamino)-1-deoxy-D-ribulose 5-phosphate <=> Indoleglycerol phosphate. 1-(2-Carboxyphenylamino)-1-deoxy-D-ribulose 5-phosphate <=> Indoleglycerol phosphate + CO2 + H2O (R03508, EC 4.1.1.48). Catalysed by indole-3-glycerol phosphate synthase: CHH17_02970.
(5) Indoleglycerol phosphate <=> L-Tryptophan. L-Serine + Indoleglycerol phosphate <=> L-Tryptophan + D-Glyceraldehyde 3-phosphate + H2O (R02722, EC 4.2.1.20). Catalysed by tryptophan synthase alpha chain: trpA (CHH17_02955); tryptophan synthase beta chain: trpB (CHH17_02960).

[Shikimate pathway, phosphoenolpyruvate + erythrose-4P => chorismate (module M00022, partly present)]
(1) Phosphoenolpyruvate + D-Erythrose 4-phosphate => 2-Dehydro-3-deoxy-D-arabino-heptonate 7-phosphate. Phosphoenolpyruvate + D-Erythrose 4-phosphate + H2O <=> 2-Dehydro-3-deoxy-D-arabino-heptonate 7-phosphate + Orthophosphate (R01826, EC 2.5.1.54). Catalysed by 3-deoxy-7-phosphoheptulonate synthase: aroF (CHH17_07625).
(2) 2-Dehydro-3-deoxy-D-arabino-heptonate 7-phosphate => 3-Dehydroquinate. 2-Dehydro-3-deoxy-D-arabino-heptonate 7-phosphate <=> 3-Dehydroquinate + Orthophosphate (R03083, EC 4.2.3.4). Catalysed by 3-dehydroquinate synthase: aroB (CHH17_05320).
(3) 3-Dehydroquinate <=> 3-Dehydroshikimate. 3-Dehydroquinate <=> 3-Dehydroshikimate + H2O (R03084, EC 4.2.1.10). Catalysed by 3-dehydroquinate dehydratase II: aroQ (CHH17_13530).
(4) 3-Dehydroshikimate <=> Shikimate. Reaction R02413. No gene is listed for this step.
(5) Shikimate => Shikimate 3-phosphate. ATP + Shikimate <=> ADP + Shikimate 3-phosphate (R02412, EC 2.7.1.71). Catalysed by shikimate kinase: CHH17_06315.
(6) Shikimate 3-phosphate <=> 5-O-(1-Carboxyvinyl)-3-phosphoshikimate. Phosphoenolpyruvate + Shikimate 3-phosphate <=> Orthophosphate + 5-O-(1-Carboxyvinyl)-3-phosphoshikimate (R03460, EC 2.5.1.19). Catalysed by 3-phosphoshikimate 1-carboxyvinyltransferase: aroA (CHH17_02995).
(7) 5-O-(1-Carboxyvinyl)-3-phosphoshikimate => Chorismate. 5-O-(1-Carboxyvinyl)-3-phosphoshikimate <=> Chorismate + Orthophosphate (R01714, EC 4.2.3.5). Catalysed by chorismate synthase: CHH17_10460.

[Phenylalanine biosynthesis, chorismate => phenylpyruvate => phenylalanine (module M00024, partly present)]
(1) Chorismate <=> Prephenate (R01715, EC 5.4.99.5). Catalysed by chorismate mutase: CHH17_02990, CHH17_03185.
(2) Prephenate => Phenylpyruvate. Prephenate <=> Phenylpyruvate + H2O + CO2 (R01373, EC 4.2.1.51). Catalysed by prephenate dehydratase: CHH17_03190.
(3) Phenylpyruvate <=> L-Phenylalanine. L-Phenylalanine + 2-Oxoglutarate <=> Phenylpyruvate + L-Glutamate (R00694, EC 2.6.1.1, 2.6.1.9). Catalysed by aspartate aminotransferase: CHH17_05655, CHH17_07030, CHH17_13440; histidinol-phosphate aminotransferase: hisC (CHH17_08175).

[Further reactions]
- 3-(4-Hydroxyphenyl)pyruvate <=> L-Tyrosine. L-Tyrosine + 2-Oxoglutarate <=> 3-(4-Hydroxyphenyl)pyruvate + L-Glutamate (R00734, EC 2.6.1.1, 2.6.1.9). Catalysed by aspartate aminotransferase: CHH17_05655, CHH17_07030, CHH17_13440; histidinol-phosphate aminotransferase: hisC.
- L-Arogenate => L-Phenylalanine. L-Arogenate <=> L-Phenylalanine + H2O + CO2 (R00691, EC 4.2.1.51). Catalysed by prephenate dehydratase: CHH17_03190.
- Indoleglycerol phosphate <=> Indole. Indoleglycerol phosphate <=> Indole + D-Glyceraldehyde 3-phosphate (R02340, EC 4.2.1.20). Catalysed by tryptophan synthase alpha chain: trpA; tryptophan synthase beta chain: trpB.
- Indole => L-Tryptophan. L-Serine + Indole <=> L-Tryptophan + H2O (R00674, EC 4.2.1.20). Catalysed by tryptophan synthase alpha chain: trpA; tryptophan synthase beta chain: trpB.
- L-Phenylalanine => L-Tyrosine. Tetrahydrobiopterin + L-Phenylalanine + Oxygen <=> Dihydrobiopterin + L-Tyrosine + H2O (R01795, EC 1.14.16.1). Catalysed by phenylalanine-4-hydroxylase: CHH17_18060.

[Modules complete in this genome]
- Tryptophan biosynthesis, chorismate => tryptophan (M00023)
